# Lipid metabolism > fatty acid biosynthesis > acetyl-CoA carboxylation > polymeric acetyl-CoA carboxylase complex

Organism: Acer truncatum
Source: MapMan bin assignment (PLAZA 5.0)

Lipid metabolism > fatty acid biosynthesis > acetyl-CoA carboxylation > polymeric acetyl-CoA carboxylase complex > carboxyltransferase subunit alpha (3):
- Atru.chr5.481
- Atru.chr5.480
- Atru.chr8.2139

Lipid metabolism > fatty acid biosynthesis > acetyl-CoA carboxylation > polymeric acetyl-CoA carboxylase complex > BC-BCCP-BADC subcomplex (5):
Atru.chr1.3089, Atru.chr12.118, Atru.chr12.1747, Atru.chr13.1539, Atru.chr8.418

Identifier: 5.1.3.2
Parent bin: Lipid metabolism > fatty acid biosynthesis > acetyl-CoA carboxylation
Child terms with annotated genes: Lipid metabolism > fatty acid biosynthesis > acetyl-CoA carboxylation > polymeric acetyl-CoA carboxylase complex > carboxyltransferase subunit alpha (3); Lipid metabolism > fatty acid biosynthesis > acetyl-CoA carboxylation > polymeric acetyl-CoA carboxylase complex > BC-BCCP-BADC subcomplex (5)
